(R)-mevalonate degradation in Dyella monticola

Class: Metabolic intermediate metabolism. Proteins placed by automatic annotation (unreviewed entries).

Sub-pathway: (S)-3-hydroxy-3-methylglutaryl-CoA from (R)-mevalonate
Step 1 of 1: hydroxymethylglutaryl-CoA reductase (EC 1.1.1.88). Genes: DWU98_17920 (A0A370WTV2)
  (R)-mevalonate + 2 NAD(+) + CoA = (3S)-3-hydroxy-3-methylglutaryl-CoA + 2 NADH + 2 H(+) [RHEA:14833]
